MapMan bin: RNA processing > organelle machinery > RNA modification > C-to-U RNA editing > PPR-type RNA editing factor activities > RNA editing factor (OTP81)
Species: Capsicum annuum
Database: MapMan bin assignment (PLAZA 5.0)
Identifier: 16.11.3.3.4.48
Parent bin: RNA processing > organelle machinery > RNA modification > C-to-U RNA editing > PPR-type RNA editing factor activities

Genes assigned to this bin (2):
- CAN.G394.121
- CAN.G407.70
